A KEGG organism pathway
Organism: Ectopseudomonas alcaliphila (Prokaryotes > Bacteria > other Gammaproteobacteria > Ectopseudomonas)
The steps and any description are KEGG's general ones. This genome's genes are matched to them by orthology.

[Reaction sequence 1 (genes listed for only part of it)]
Step 1: Acetyl-CoA + Oxaloacetate <=> Citrate. Citrate + CoA <=> Acetyl-CoA + H2O + Oxaloacetate (R00351, EC 2.3.3.1). Catalysed by citrate synthase: UYA_13190.
Step 2: Citrate <=> cis-Aconitate. Citrate <=> cis-Aconitate + H2O (R01325, EC 4.2.1.3). Catalysed by aconitate hydratase: UYA_14460; aconitate hydratase 2 / 2-methylisocitrate dehydratase: UYA_10800.
Step 3: cis-Aconitate <=> Isocitrate. Isocitrate <=> cis-Aconitate + H2O (R01900, EC 4.2.1.3). Catalysed by aconitate hydratase: UYA_14460; aconitate hydratase 2 / 2-methylisocitrate dehydratase: UYA_10800.
Step 4: Isocitrate => Glyoxylate. Isocitrate <=> Succinate + Glyoxylate (R00479, EC 4.1.3.1). Catalysed by isocitrate/methylisocitrate lyase: UYA_11335.
Step 5: Acetyl-CoA + Glyoxylate <=> (S)-Malate. (S)-Malate + CoA <=> Acetyl-CoA + H2O + Glyoxylate (R00472, EC 2.3.3.9). Catalysed by malate synthase: UYA_00870, UYA_21840.
Step 6: (S)-Malate <=> Oxaloacetate. Reaction R00342. No gene is listed for this step.

[Further reactions]
Acetyl-CoA => Acetoacetyl-CoA. 2 Acetyl-CoA <=> CoA + Acetoacetyl-CoA (R00238, EC 2.3.1.9). Catalysed by acetyl-CoA C-acetyltransferase: UYA_03605, UYA_05395, UYA_10730, UYA_13525, UYA_19110.
(R)-3-Hydroxybutanoyl-CoA => Crotonoyl-CoA. (R)-3-Hydroxybutanoyl-CoA <=> Crotonoyl-CoA + H2O (R03027, EC 4.2.1.55). Catalysed by 3-hydroxybutyryl-CoA dehydratase: UYA_07825, UYA_22875, UYA_22895.
2-Phosphoglycolate => Glycolate. 2-Phosphoglycolate + H2O <=> Glycolate + Orthophosphate (R01334, EC 3.1.3.18). Catalysed by phosphoglycolate phosphatase: UYA_08415, UYA_21040, UYA_23845.
Glycolate + Oxygen <=> Glyoxylate + Hydrogen peroxide (R00475, EC 1.1.3.15). Catalysed by glycolate dehydrogenase FAD-linked subunit: UYA_00890; glycolate dehydrogenase FAD-binding subunit: UYA_00885; glycolate dehydrogenase iron-sulfur subunit: UYA_00880.
Hydrogen peroxide => Oxygen. 2 Hydrogen peroxide <=> Oxygen + 2 H2O (R00009, EC 1.11.1.6). Catalysed by catalase: UYA_12635.
Glycine => L-Serine. 5,10-Methylenetetrahydrofolate + Glycine + H2O <=> Tetrahydrofolate + L-Serine (R00945, EC 2.1.2.1). Catalysed by glycine hydroxymethyltransferase: glyA (UYA_03690), glyA (UYA_06395), glyA (UYA_22010).
Hydroxypyruvate => D-Glycerate. D-Glycerate + NAD+ <=> Hydroxypyruvate + NADH + H+ (R01388, EC 1.1.1.29). Catalysed by glycerate dehydrogenase: UYA_19120.
Glycine => Ammonia. Glycine + Tetrahydrofolate + NAD+ <=> 5,10-Methylenetetrahydrofolate + Ammonia + CO2 + NADH + H+ (R01221, EC 1.4.1.27). Catalysed by glycine cleavage system P protein (glycine dehydrogenase): UYA_06400; dihydrolipoyl dehydrogenase: UYA_05215, UYA_13155; glycine cleavage system T protein (aminomethyltransferase): UYA_01560, gcvT (UYA_06390); glycine cleavage system H protein: UYA_01565, UYA_06405.
Glyoxylate => 2-Hydroxy-3-oxopropanoate. 2 Glyoxylate <=> 2-Hydroxy-3-oxopropanoate + CO2 (R00013, EC 4.1.1.47). Catalysed by tartronate-semialdehyde synthase: UYA_14700.
Glycolate => Glyoxylate. Glycolate + Acceptor <=> Glyoxylate + Reduced acceptor (R00476, EC 1.1.99.14). Catalysed by glycolate dehydrogenase FAD-linked subunit: UYA_00890; glycolate dehydrogenase FAD-binding subunit: UYA_00885; glycolate dehydrogenase iron-sulfur subunit: UYA_00880.
Glycolate <=> Glyoxylate. Glycolate + NAD+ <=> Glyoxylate + NADH + H+ (R00717, EC 1.1.1.29). Catalysed by glycerate dehydrogenase: UYA_19120.
L-Glutamate => L-Glutamine. ATP + L-Glutamate + Ammonia <=> ADP + Orthophosphate + L-Glutamine (R00253, EC 6.3.1.2). Catalysed by glutamine synthetase: UYA_01610, UYA_01615, UYA_03225, UYA_10490, UYA_15200, UYA_22075, UYA_23385, UYA_24135.
Hydroxypyruvate <=> 2-Hydroxy-3-oxopropanoate (R01394, EC 5.3.1.22). Catalysed by hydroxypyruvate isomerase: UYA_14705, UYA_16890.
D-Glycerate <=> 2-Hydroxy-3-oxopropanoate. D-Glycerate + NAD+ <=> 2-Hydroxy-3-oxopropanoate + NADH + H+ (R01745, EC 1.1.1.60). Catalysed by 2-hydroxy-3-oxopropionate reductase: UYA_14710.
D-Glycerate <=> 2-Hydroxy-3-oxopropanoate. D-Glycerate + NADP+ <=> 2-Hydroxy-3-oxopropanoate + NADPH + H+ (R01747, EC 1.1.1.60). Catalysed by 2-hydroxy-3-oxopropionate reductase: UYA_14710.
D-Glycerate => 2-Phospho-D-glycerate. D-Glycerate + ATP <=> 2-Phospho-D-glycerate + ADP (R08572, EC 2.7.1.165). Catalysed by glycerate 2-kinase: UYA_07555; glycerate 2-kinase: UYA_14715.
Acetate => Acetyl-CoA. ATP + Acetate + CoA <=> AMP + Diphosphate + Acetyl-CoA (R00235, EC 6.2.1.1). Catalysed by acetyl-CoA synthetase: UYA_16405, UYA_18735.
4-Hydroxy-2-oxoglutarate <=> Pyruvate + Glyoxylate (R00470, EC 4.1.3.42). Catalysed by 2-dehydro-3-deoxyphosphogluconate aldolase / (4S)-4-hydroxy-2-oxoglutarate aldolase: UYA_16600.
N-Formylderivatives => Formate. Formamide + H2O <=> Formate + Ammonia (R00524, EC 3.5.1.49). Catalysed by formamidase: UYA_03910.
N-Formylderivatives => Formate. 10-Formyltetrahydrofolate + H2O <=> Formate + Tetrahydrofolate (R00944, EC 3.5.1.10). Catalysed by formyltetrahydrofolate deformylase: UYA_17410, UYA_21985.

The pathway described above: Glyoxylate and dicarboxylate metabolism - Ectopseudomonas alcaliphila
KEGG pathway pall00630
Class: Metabolism > Carbohydrate metabolism

[Modules complete in this genome]
Glycine cleavage system (M00621)
